Organism: Bifidobacterium hapali. Proteins placed by automatic annotation (unreviewed entries).

Other members. Genes: lspA (BHAP_0196, A0A261G4K1)

Pathway: lipoprotein biosynthesis (signal peptide cleavage) (protein modification) in Bifidobacterium hapali.
